Pathway: Histidine metabolism - Hevea brasiliensis (rubber tree)
KEGG pathway hbr00340
Organism: Hevea brasiliensis (rubber tree) (Eukaryotes > Plants > Eudicots > Spurge family)
The steps and any description are KEGG's general ones. This genome's genes are matched to them by orthology.
Class: Metabolism > Amino acid metabolism

[Histidine biosynthesis, PRPP => histidine (module M00026, complete in this genome)]
Step 1: 5-Phospho-alpha-D-ribose 1-diphosphate <=> 1-(5-Phospho-D-ribosyl)-ATP. 1-(5-Phospho-D-ribosyl)-ATP + Diphosphate <=> ATP + 5-Phospho-alpha-D-ribose 1-diphosphate (R01071, EC 2.4.2.17). Catalysed by ATP phosphoribosyltransferase: 110648735, 110649213.
Step 2: 1-(5-Phospho-D-ribosyl)-ATP => Phosphoribosyl-AMP. 1-(5-Phospho-D-ribosyl)-ATP + H2O <=> Phosphoribosyl-AMP + Diphosphate (R04035, EC 3.6.1.31). Catalysed by phosphoribosyl-AMP cyclohydrolase / phosphoribosyl-ATP pyrophosphohydrolase: 110650922.
Step 3: Phosphoribosyl-AMP => 5-(5-Phospho-D-ribosylaminoformimino)-1-(5-phosphoribosyl)-imidazole-4-carboxamide. Phosphoribosyl-AMP + H2O <=> 5-(5-Phospho-D-ribosylaminoformimino)-1-(5-phosphoribosyl)-imidazole-4-carboxamide (R04037, EC 3.5.4.19). Catalysed by phosphoribosyl-AMP cyclohydrolase / phosphoribosyl-ATP pyrophosphohydrolase: 110650922.
Step 4: 5-(5-Phospho-D-ribosylaminoformimino)-1-(5-phosphoribosyl)-imidazole-4-carboxamide <=> N-(5'-Phospho-D-1'-ribulosylformimino)-5-amino-1-(5''-phospho-D-ribosyl)-4-imidazolecarboxamide (R04640, EC 5.3.1.16). Catalysed by phosphoribosylformimino-5-aminoimidazole carboxamide ribotide isomerase: 110634376.
Step 5: N-(5'-Phospho-D-1'-ribulosylformimino)-5-amino-1-(5''-phospho-D-ribosyl)-4-imidazolecarboxamide => D-erythro-1-(Imidazol-4-yl)glycerol 3-phosphate. N-(5'-Phospho-D-1'-ribulosylformimino)-5-amino-1-(5''-phospho-D-ribosyl)-4-imidazolecarboxamide + L-Glutamine <=> D-erythro-1-(Imidazol-4-yl)glycerol 3-phosphate + 1-(5'-Phosphoribosyl)-5-amino-4-imidazolecarboxamide + L-Glutamate (R04558, EC 4.3.2.10). Catalysed by imidazole glycerol-phosphate synthase: 110673472, 110657738.
Step 6: D-erythro-1-(Imidazol-4-yl)glycerol 3-phosphate => 3-(Imidazol-4-yl)-2-oxopropyl phosphate. D-erythro-1-(Imidazol-4-yl)glycerol 3-phosphate <=> 3-(Imidazol-4-yl)-2-oxopropyl phosphate + H2O (R03457, EC 4.2.1.19). Catalysed by imidazoleglycerol-phosphate dehydratase: 110654137.
Step 7: 3-(Imidazol-4-yl)-2-oxopropyl phosphate <=> L-Histidinol phosphate. L-Histidinol phosphate + 2-Oxoglutarate <=> 3-(Imidazol-4-yl)-2-oxopropyl phosphate + L-Glutamate (R03243, EC 2.6.1.9). Catalysed by histidinol-phosphate aminotransferase: 110646401, 110635290.
Step 8: L-Histidinol phosphate => L-Histidinol. L-Histidinol phosphate + H2O <=> L-Histidinol + Orthophosphate (R03013, EC 3.1.3.15). Catalysed by inositol-phosphate phosphatase / L-galactose 1-phosphate phosphatase / histidinol-phosphatase: 110657808.
Step 9: L-Histidinol => L-Histidinal. L-Histidinol + NAD+ <=> L-Histidinal + NADH + H+ (R03012, EC 1.1.1.23). Catalysed by histidinol dehydrogenase: 110648025.
Step 10: L-Histidinal => L-Histidine. L-Histidinal + H2O + NAD+ <=> L-Histidine + NADH + H+ (R01163, EC 1.1.1.23). Catalysed by histidinol dehydrogenase: 110648025.

[Further reactions]
  Imidazole-4-acetaldehyde => Imidazole-4-acetate. Imidazole-4-acetaldehyde + NAD+ + H2O <=> Imidazole-4-acetate + NADH + H+ (R04065, EC 1.2.1.3). Catalysed by aldehyde dehydrogenase (NAD+): 110655352, 110660465, 110668501, 110633798, 110637649, 110639005, 110640566, 110635343; aldehyde dehydrogenase family 7 member A1: 110664616, 110634279.
  Carnosine => beta-Alanyl-N(pi)-methyl-L-histidine. S-Adenosyl-L-methionine + Carnosine <=> S-Adenosyl-L-homocysteine + beta-Alanyl-N(pi)-methyl-L-histidine (R02144, EC 2.1.1.22). Catalysed by carnosine N-methyltransferase: 110636579.

[Modules complete in this genome]
  Histidine biosynthesis, PRPP => histidine (M00026)
